Organism: Thermoproteus tenax Kra 1, genome GCF_000253055.1 (Crenarchaeota); 34 of 67 orthologous groups of one pathway present.

- MiaB, tRNA A37 methylthiotransferase MiaB (COG0621; EC 2.8.4.3): TTX_RS03165 (WP_014126571.1, 411 aa)
- TsaC, tRNA A37 threonylcarbamoyladenosine synthetase subunit TsaC/SUA5/YrdC (COG0009; EC 2.7.7.87): TTX_RS04820 (WP_014126903.1, 345 aa)
- TsaD, tRNA A37 threonylcarbamoyltransferase TsaD (COG0533; EC 2.3.1.234): TTX_RS04395 (WP_014126820.1, 340 aa)
- Bud32, tRNA A37 threonylcarbamoyltransferase component Bud32 (COG3642): TTX_RS07565 (WP_052883185.1, 206 aa)
- Trm11, tRNA G10 N-methylase Trm11 (COG1041; EC 2.1.1.214): TTX_RS07090 (WP_014127360.1, 227 aa)
- QueC, 7-cyano-7-deazaguanine synthase (queuosine biosynthesis) (COG0603; EC 6.3.4.20): TTX_RS02475 (WP_014126428.1, 484 aa)
- QueD, 6-pyruvoyl-tetrahydropterin synthase (COG0720; EC 4.1.2.50): TTX_RS08555 (WP_014127645.1, 124 aa)
- QueE, 7-carboxy-7-deazaguanine synthase NrdG/QueE (COG0602; EC:4.3.99.3): TTX_RS01475 (WP_014126224.1, 215 aa)
- QueFC, NADPH-dependent 7-cyano-7-deazaguanine reductase QueF, C-terminal domain (COG0780; EC 1.7.1.13): TTX_RS09535 (WP_014127843.1, 110 aa)
- CCA1, tRNA nucleotidyltransferase (CCA-adding enzyme) (COG1746; EC 2.7.7.72): TTX_RS10105 (WP_014127954.1, 429 aa)
- Cgi121, tRNA threonylcarbamoyladenosine modification (KEOPS) complex,  Cgi121 subunit (COG1617): TTX_RS08920 (WP_231818689.1, 137 aa)
- Gcd14, tRNA A58 N-methylase Trm61 (COG2519; EC 2.1.1.220): TTX_RS00830 (WP_014126096.1, 255 aa)
- Pus10, tRNA U54 and U55 pseudouridine synthase Pus10 (COG1258; EC 5.4.99.25): TTX_RS02980 (WP_014126534.1, 410 aa)
- SEN2, tRNA splicing endonuclease subunit SEN34 (COG1676; EC 4.6.1.16): TTX_RS07670 (WP_014127473.1, 182 aa)
- Tan1, tRNA(Ser,Leu) C12 N-acetylase TAN1, contains THUMP domain (COG1818): TTX_RS03130 (WP_014126564.1, 183 aa)
- Tgt, Queuine/archaeosine tRNA-ribosyltransferase (COG0343; EC 2.4.2.29): TTX_RS09315 (WP_014127801.1, 507 aa), TTX_RS09530 (WP_231818699.1, 325 aa)
- Thg1, tRNA(His) 5'-end guanylyltransferase (COG4021; EC 2.7.7.79): TTX_RS04275 (WP_014126795.1, 208 aa)
- TilS, tRNA(Ile)-lysidine synthase TilS/MesJ or tRNA-C32 2-thiocytidine synthase TtcA (COG0037; EC 6.3.4.19;EC 2.8.1.-): TTX_RS04490 (WP_014126840.1, 334 aa)
- TmcA, tRNA(Met) C34 N-acetyltransferase TmcA (COG1444; EC 2.3.1.193): TTX_RS06950 (WP_014127336.1, 787 aa)
- Trm4, tRNA-C34 or C48 C5-methylase Trm4/Trm9 (COG0144; EC:2.1.1.229;EC 2.1.1.-): TTX_RS03560 (WP_052883282.1, 379 aa)
- Trm5, tRNA-G37 N-methylase Trm5 (COG2520; EC 2.1.1.228): TTX_RS08140 (WP_014127564.1, 277 aa)
- Dcm, tRNA-C38 C5-methylase DNMT2/TRDMT1 (COG0270; EC 2.1.1.204): TTX_RS07170 (WP_052883178.1, 312 aa)
- CmoB, tRNA-U34 carboxymethyltransferase CmoB (COG0500; EC 2.5.1.-): TTX_RS06895 (WP_014127324.1, 201 aa)
- TrmO, tRNA (Thr-GGU) A37 N6-methylase (COG1720; EC 2.1.1.-): TTX_RS04365 (WP_014126813.1, 149 aa), TTX_RS04875 (WP_014126914.1, 147 aa)
- TrmR, tRNA 5-hydroxyU34 O-methylase TrmR/YrrM (COG4122; EC 2.1.1.-): TTX_RS06430 (WP_197535048.1, 185 aa)
- TrmY, tRNA pseudouridine-54 N-methylase (COG1901; EC 2.1.1.257): TTX_RS00845 (WP_014126099.1, 163 aa)
- Trm1, tRNA-G26 N,N-dimethylase Trm1 (COG1867; EC 2.1.1.216): TTX_RS07075 (WP_014127357.1, 365 aa)
- Trm10, tRNA (A,G)9-N-methylase TRM10 (COG2419; EC 2.1.1.218): TTX_RS01790 (WP_014126287.1, 294 aa)
- Trm14, tRNA-G6 N2-methylase Trm14 (COG0116; EC 2.1.1.256): TTX_RS05155 (WP_014126967.1, 326 aa)
- TruA, tRNA-U38,U39,U40 pseudouridine synthase TruA (COG0101; EC 5.4.99.12): TTX_RS00405 (WP_014126012.1, 251 aa)
- TruB, tRNA-U55 pseudouridine synthase TruB (COG0130; EC 5.4.99.25): TTX_RS08975 (WP_014127730.1, 338 aa)
- TruD, tRNA(Glu) U13 pseudouridine synthase TruD (COG0585; EC 5.4.99.27): TTX_RS07845 (WP_052883194.1, 411 aa)
- Tyw1, Wyosine [tRNA(Phe)-imidazoG37] synthetase (COG0731; EC 4.1.3.44): TTX_RS09795 (WP_014127892.1, 354 aa)
- Tyw3, tRNA(Phe) wybutosine-synthesizing methylase Tyw3 (COG1590; EC 2.1.1.282): TTX_RS03385 (WP_014126614.1, 217 aa)
Not found in this genome: DusA (COG0042), MiaA (COG0324), MiaE (COG4445), TsaB (COG1214), TsaE (COG0802), TcdA (COG1179), Pcc1 (COG2892), TrmB (COG0220), TrmD (COG0336), MnmA (COG0482), MnmC (COG4121), MnmE (COG0486), MnmG (COG0445), PcnB (COG0617), QueA (COG0809), QueG (COG1600), SelU (COG2603), SpoU (COG0566), TadA (COG0590), RluF (COG1187), TiaS (COG1571), TmcAL (COG1323), Trl1 (COG5324), Trm7 (COG0293), TrmA (COG2265), TrmFO (COG1206), TrmJ (COG0565), CmoM (COG2227), TapT (COG1187), TrmK (COG2384), TrmL (COG0219), TrmN6 (COG4123),  (COG2117)

Pathway or system: tRNA modification.
